FMN biosynthesis in Cesiribacter andamanensis AMV16

Class: Cofactor biosynthesis. Proteins placed by automatic annotation (unreviewed entries).

Sub-pathway: FMN from riboflavin (ATP route)
Step 1 of 1: riboflavin kinase (EC 2.7.1.26); FAD synthase (EC 2.7.7.2). Genes: ribF (ADICEAN_02325, M7N1F9)
  riboflavin + ATP = FMN + ADP + H(+) [RHEA:14357]
  FMN + ATP + H(+) = FAD + diphosphate [RHEA:17237]
